DNA replication in Microbispora catharanthi

Class: Genetic information processing. Proteins placed by automatic annotation (unreviewed entries).

Member: ribonucleoside-diphosphate reductase (EC 1.17.4.1). Genes: FH610_016015 (A0A5N6BVU2), FH610_016010 (A0A5N6BW42)
  a 2'-deoxyribonucleoside 5'-diphosphate + [thioredoxin]-disulfide + H2O = a ribonucleoside 5'-diphosphate + [thioredoxin]-dithiol [RHEA:23252]
